7,8-dihydroneopterin triphosphate biosynthesis in Ectopseudomonas chengduensis

Class: Cofactor biosynthesis. Proteins placed by automatic annotation (unreviewed entries).

Sub-pathway: 7,8-dihydroneopterin triphosphate from GTP
Step 1 of 1: GTP cyclohydrolase I (EC 3.5.4.16). Genes: folE2 (SAMN05216576_101111, A0A1G6I752), folE (SAMN05216576_102221, A0A1G6KVT6), folE (SAMN05216576_105229, A0A1G6NRD5)
  GTP + H2O = 7,8-dihydroneopterin 3'-triphosphate + formate + H(+) [RHEA:17473]
